One subsystem of EMBL GEMs Friedmanniella flava CGMCC 4 6856, a genome-scale metabolic model of Friedmanniella flava CGMCC 4 6856: 3 reactions and 6 genes.
The model file names no subsystems; reactions are grouped by the subsystem or pathway that their identifiers have in BiGG, VMH, KEGG or MetaCyc, so a group may be only a fragment of its pathway.

1. Gamma-hydroxybutyrate dehydrogenase (NADPH), EC 1.1.1.-, 1.1.1.
   H+ + NADPH + Succinic semialdehyde <-> Gamma-hydroxybutyrate + NADP+  (cytosol)
   Genes: WP_091177971.1

2. Isobutyryl-CoA mutase, EC 5.4.99.13
   Butanoyl-CoA <-> Isobutyryl-CoA  (cytosol)
   Genes: WP_091185191.1 and WP_091185265.1

3. Inositol 2-dehydrogenase, EC 1.1.1.18
   Myo-Inositol + NAD+ -> H+ + NADH + 2-Inosose  (cytosol)
   Genes: WP_091177441.1 or WP_091178117.1 or WP_091178386.1

Genes: WP_091177971.1, WP_091185191.1, WP_091185265.1, WP_091177441.1, WP_091178117.1, WP_091178386.1

Subsystem: Central Metabolism